# Alanine, aspartate and glutamate metabolism - Jeotgalibaca dankookensis
KEGG pathway jda00250
Organism: Jeotgalibaca dankookensis (Prokaryotes > Bacteria > Bacilli > Jeotgalibaca)
The steps and any description are KEGG's general ones. This genome's genes are matched to them by orthology.
Class: Metabolism > Amino acid metabolism

## Reactions
* Succinate semialdehyde => Succinate. Succinate semialdehyde + NAD+ + H2O <=> Succinate + NADH + H+ (R00713, EC 1.2.1.16). Catalysed by succinate-semialdehyde dehydrogenase / glutarate-semialdehyde dehydrogenase: gabD (BW727_100839), gabD1 (BW727_100869).
* Succinate semialdehyde => Succinate. Succinate semialdehyde + NADP+ + H2O <=> Succinate + NADPH + H+ (R00714, EC 1.2.1.16, 1.2.1.79). Catalysed by succinate-semialdehyde dehydrogenase / glutarate-semialdehyde dehydrogenase: gabD, gabD1.
* L-Glutamate <=> Ammonia + 2-Oxoglutarate. L-Glutamate + NADP+ + H2O <=> 2-Oxoglutarate + Ammonia + NADPH + H+ (R00248, EC 1.4.1.4). Catalysed by glutamate dehydrogenase (NADP+): gdh (BW727_100506).
* L-Glutamine => Ammonia + L-Glutamate. L-Glutamine + H2O <=> L-Glutamate + Ammonia (R00256, EC 6.3.5.5). Catalysed by carbamoyl-phosphate synthase large subunit: lysX (BW727_100232).
* L-Glutamine => Carbamoyl phosphate. 2 ATP + L-Glutamine + HCO3- + H2O <=> 2 ADP + Orthophosphate + L-Glutamate + Carbamoyl phosphate (R00575, EC 6.3.5.5). Catalysed by carbamoyl-phosphate synthase large subunit: lysX.
* Pyruvate => L-Alanine. L-Alanine + NAD+ + H2O <=> Pyruvate + Ammonia + NADH + H+ (R00396, EC 1.4.1.1). Catalysed by alanine dehydrogenase: ald (BW727_100380), ald2_2 (BW727_101395).
* N6-(1,2-Dicarboxyethyl)-AMP => Fumarate. N6-(1,2-Dicarboxyethyl)-AMP <=> Fumarate + AMP (R01083, EC 4.3.2.2). Catalysed by adenylosuccinate lyase: pcaB (BW727_101150).
